N(7)-methylguanine-tRNA biosynthesis in Coprobacter fastidiosus NSB1 = JCM 33896

Class: tRNA modification. Proteins placed by automatic annotation (unreviewed entries).

Member: tRNA (guanine(46)-N(7))-methyltransferase (EC 2.1.1.33). Genes: trmB (BC742_2743, A0A495VIQ2)
  guanosine(46) in tRNA + S-adenosyl-L-methionine = N(7)-methylguanosine(46) in tRNA + S-adenosyl-L-homocysteine [RHEA:42708]
